A KEGG organism pathway
Organism: Kutzneria sp. CA-103260 (Prokaryotes > Bacteria > Actinomycetota > Kutzneria)
Projected from a reference pathway through KEGG orthologs, so not all of it need apply to this organism.

Reaction sequence 1 (genes listed for only part of it):
Step 1: p-Xylene => 4-Methylbenzyl alcohol. Reaction R05288. No gene is listed for this step.
Step 2: 4-Methylbenzyl alcohol => p-Tolualdehyde. 4-Methylbenzyl alcohol + NAD+ <=> p-Tolualdehyde + NADH + H+ (R05282, EC 1.1.1.90). Catalysed by aryl-alcohol dehydrogenase: JJ691_12010, JJ691_65450.
Step 3: p-Tolualdehyde => Toluate. p-Tolualdehyde + NADP+ + H2O <=> Toluate + NADPH + H+ (R05289, EC 1.2.1.28). Catalysed by benzaldehyde dehydrogenase (NAD): JJ691_30300, xylC (JJ691_61840), JJ691_81150.
Step 4: New starting compound: o-Xylene => 2-Methylbenzyl alcohol. Reaction R05442. No gene is listed for this step.
Step 5: 2-Methylbenzyl alcohol => 2-Methylbenzaldehyde. 2-Methylbenzyl alcohol + NAD+ <=> 2-Methylbenzaldehyde + NADH + H+ (R05348, EC 1.1.1.90). Catalysed by aryl-alcohol dehydrogenase: JJ691_12010, JJ691_65450.
Step 6: 2-Methylbenzaldehyde => o-Toluate. 2-Methylbenzaldehyde + NADP+ + H2O <=> o-Toluate + NADPH + H+ (R05663, EC 1.2.1.28). Catalysed by benzaldehyde dehydrogenase (NAD): JJ691_30300, xylC, JJ691_81150.
Step 7: New starting compound: m-Xylene => 3-Methylbenzyl alcohol. Reaction R05443. No gene is listed for this step.
Step 8: 3-Methylbenzyl alcohol => 3-Methylbenzaldehyde. 3-Methylbenzyl alcohol + NAD+ <=> 3-Methylbenzaldehyde + NADH + H+ (R05347, EC 1.1.1.90). Catalysed by aryl-alcohol dehydrogenase: JJ691_12010, JJ691_65450.
Step 9: 3-Methylbenzaldehyde => m-Methylbenzoate. 3-Methylbenzaldehyde + NADP+ + H2O <=> m-Methylbenzoate + NADPH + H+ (R05664, EC 1.2.1.28). Catalysed by benzaldehyde dehydrogenase (NAD): JJ691_30300, xylC, JJ691_81150.

Further reactions:
  p-Cumate => cis-2,3-Dihydroxy-2,3-dihydro-p-cumate. p-Cumate + Oxygen + NADH + H+ <=> cis-2,3-Dihydroxy-2,3-dihydro-p-cumate + NAD+ (R05247, EC 1.14.12.25). Catalysed by p-cumate 2,3-dioxygenase subunit alpha: JJ691_102160; p-cumate 2,3-dioxygenase subunit beta: JJ691_102180.
  2,3-Dihydroxy-p-cumate => 2-Hydroxy-3-carboxy-6-oxo-7-methylocta-2,4-dienoate. 2,3-Dihydroxy-p-cumate + Oxygen <=> 2-Hydroxy-3-carboxy-6-oxo-7-methylocta-2,4-dienoate (R05248, EC 1.13.11.-). Catalysed by 2,3-dihydroxy-p-cumate/2,3-dihydroxybenzoate 3,4-dioxygenase: JJ691_12100.
  2-Hydroxy-3-carboxy-6-oxo-7-methylocta-2,4-dienoate => 2-Hydroxy-6-oxo-7-methylocta-2,4-dienoate. 2-Hydroxy-3-carboxy-6-oxo-7-methylocta-2,4-dienoate <=> 2-Hydroxy-6-oxo-7-methylocta-2,4-dienoate + CO2 (R05377, EC 4.1.1.-). Catalysed by HCOMODA/2-hydroxy-3-carboxy-muconic semialdehyde decarboxylase: JJ691_12090.
  2-Hydroxy-2,4-pentadienoate => 4-Hydroxy-2-oxopentanoate. 2-Hydroxy-2,4-pentadienoate + H2O <=> 4-Hydroxy-2-oxopentanoate (R02601, EC 4.2.1.80). Catalysed by 2-keto-4-pentenoate hydratase: JJ691_07870, JJ691_102220, JJ691_11990.
  4-Hydroxy-2-oxopentanoate => Pyruvate + Acetaldehyde. Acetaldehyde + Pyruvate <=> 4-Hydroxy-2-oxopentanoate (R00750, EC 4.1.3.39). Catalysed by 4-hydroxy 2-oxovalerate aldolase: JJ691_07890, JJ691_11970, dmpG (JJ691_97930).
  Acetaldehyde <=> Acetyl-CoA. Acetaldehyde + CoA + NAD+ <=> Acetyl-CoA + NADH + H+ (R00228, EC 1.2.1.10). Catalysed by acetaldehyde dehydrogenase: JJ691_07880, JJ691_11980.
  2-Hydroxy-5-methyl-cis,cis-muconic semialdehyde => 2-Hydroxy-5-methyl-cis,cis-muconate. 2-Hydroxy-5-methyl-cis,cis-muconic semialdehyde + NAD+ + H2O <=> 2-Hydroxy-5-methyl-cis,cis-muconate + NADH + H+ (R05353, EC 1.2.1.85). Catalysed by aminomuconate-semialdehyde/2-hydroxymuconate-6-semialdehyde dehydrogenase: JJ691_12070, JJ691_23980, JJ691_37130, JJ691_54090.
  2-Hydroxy-5-methyl-cis,cis-muconate <=> 2-Oxo-5-methyl-cis-muconate (R05389, EC 5.3.2.6). Catalysed by 4-oxalocrotonate tautomerase: JJ691_102200, xylH_1 (JJ691_12110), JJ691_51900, JJ691_97880.
  2-Oxo-5-methyl-cis-muconate => 2-Hydroxy-cis-hex-2,4-dienoate. 2-Oxo-5-methyl-cis-muconate <=> 2-Hydroxy-cis-hex-2,4-dienoate + CO2 (R05374, EC 4.1.1.77). Catalysed by 2-oxo-3-hexenedioate decarboxylase: JJ691_102210, JJ691_11960.

Name of this pathway: Xylene degradation - Kutzneria sp. CA-103260
KEGG pathway kut00622
Class: Metabolism > Xenobiotics biodegradation and metabolism
